Malonyl-CoA biosynthesis in Pontiella sulfatireligans

Class: Lipid metabolism. Proteins placed by automatic annotation (unreviewed entries).

Sub-pathway: malonyl-CoA from acetyl-CoA
Step 1 of 1: biotin carboxylase (EC 6.3.4.14). Genes: accC (SCARR_04821, A0A6C2UR00)
  N(6)-biotinyl-L-lysyl-[protein] + hydrogencarbonate + ATP = N(6)-carboxybiotinyl-L-lysyl-[protein] + ADP + phosphate + H(+) [RHEA:13501]
Step 1 of 1: acetyl-CoA carboxytransferase (EC 2.1.3.15). Genes: accA (SCARR_00814, A0A6C2UH67), accD (SCARR_03549, A0A6C2UMI8)
  N(6)-carboxybiotinyl-L-lysyl-[protein] + acetyl-CoA = N(6)-biotinyl-L-lysyl-[protein] + malonyl-CoA [RHEA:54728]
